Organism: Alloalcanivorax dieselolei B5, genome GCF_000300005.1 (Gammaproteobacteria); 11 of 18 orthologous groups of one pathway present.

- GlpA, Glycerol-3-phosphate dehydrogenase (COG0578; EC 1.1.5.3): B5T_RS03235 (WP_014993025.1, 402 aa), B5T_RS11535 (WP_014994684.1, 503 aa)
  a quinone + sn-glycerol 3-phosphate = dihydroxyacetone phosphate + a quinol
- GpsA, Glycerol-3-phosphate dehydrogenase (COG0240; EC 1.1.1.94): B5T_RS13180 (WP_014995003.1, 341 aa)
  (1) sn-glycerol 3-phosphate + NAD(+) = dihydroxyacetone phosphate + NADH + H(+). (2) sn-glycerol 3-phosphate + NADP(+) = dihydroxyacetone phosphate + NADPH + H(+)
- HMG1, Hydroxymethylglutaryl-CoA reductase (COG1257; EC 1.1.1.34): B5T_RS00845 (WP_014992539.1, 429 aa)
  (R)-mevalonate + 2 NADP(+) + CoA = (3S)-3-hydroxy-3-methylglutaryl-CoA + 2 NADPH + 2 H(+)
- LldD, Isopentenyl-diphosphate delta-isomerase (COG1304; EC 5.3.3.2): B5T_RS06150 (WP_014993613.1, 380 aa), B5T_RS14115 (WP_014995192.1, 408 aa)
  isopentenyl diphosphate = dimethylallyl diphosphate
- Dxr, 1-deoxy-D-xylulose 5-phosphate reductoisomerase (COG0743; EC 1.1.1.267): B5T_RS09470 (WP_014994274.1, 390 aa)
  2-C-methyl-D-erythritol 4-phosphate + NADP(+) = 1-deoxy-D-xylulose 5-phosphate + NADPH + H(+)
- IspA, Geranylgeranyl pyrophosphate synthase (COG0142; EC 2.5.1.10): B5T_RS04260 (WP_014993232.1, 300 aa), B5T_RS18450 (WP_014996049.1, 323 aa)
  isopentenyl diphosphate + (2E)-geranyl diphosphate = (2E,6E)-farnesyl diphosphate + diphosphate
- IspD, 2-C-methyl-D-erythritol 4-phosphate cytidylyltransferase (COG1211; EC 2.7.7.60): B5T_RS09550 (WP_237740378.1, 244 aa)
  2-C-methyl-D-erythritol 4-phosphate + CTP + H(+) = 4-CDP-2-C-methyl-D-erythritol + diphosphate
- IspE, 4-diphosphocytidyl-2-C-methyl-D-erythritol 2-phosphate synthase (COG1947; EC 2.7.1.148): B5T_RS17920 (WP_014995955.1, 293 aa)
  4-CDP-2-C-methyl-D-erythritol + ATP = 4-CDP-2-C-methyl-D-erythritol 2-phosphate + ADP + H(+)
- IspF, 2-C-methyl-D-erythritol 2,4-cyclodiphosphate synthase (COG0245; EC 4.6.1.12): B5T_RS09555 (WP_014994292.1, 160 aa)
  4-CDP-2-C-methyl-D-erythritol 2-phosphate = 2-C-methyl-D-erythritol 2,4-cyclic diphosphate + CMP
- IspG, 4-hydroxy-3-methylbut-2-enyl diphosphate synthase IspG/GcpE (COG0821; EC 1.17.7.1;EC 1.17.7.3): B5T_RS05880 (WP_014993558.1, 372 aa)
  (2E)-4-hydroxy-3-methylbut-2-enyl diphosphate + 2 oxidized [2Fe-2S]-[ferredoxin] + H2O = 2-C-methyl-D-erythritol 2,4-cyclic diphosphate + 2 reduced [2Fe-2S]-[ferredoxin] + H(+); (2E)-4-hydroxy-3-methylbut-2-enyl diphosphate + oxidized [flavodoxin] + H2O + 2 H(+) = 2-C-methyl-D-erythritol 2,4-cyclic diphosphate + reduced [flavodoxin]
- IspH, 4-Hydroxy-3-methylbut-2-enyl diphosphate reductase IspH (COG0761; EC 1.17.7.4): B5T_RS18395 (WP_014996038.1, 311 aa)
  (1) isopentenyl diphosphate + 2 oxidized [2Fe-2S]-[ferredoxin] + H2O = (2E)-4-hydroxy-3-methylbut-2-enyl diphosphate + 2 reduced [2Fe-2S]-[ferredoxin] + 2 H(+). (2) dimethylallyl diphosphate + 2 oxidized [2Fe-2S]-[ferredoxin] + H2O = (2E)-4-hydroxy-3-methylbut-2-enyl diphosphate + 2 reduced [2Fe-2S]-[ferredoxin] + 2 H(+)
Not found in this genome: DAK1 (COG2376), GldA (COG0371), PksG (COG3425), ERG12 (COG1577), ERG8 (COG3890), MVD1 (COG3407), Idi (COG1443)

Pathway or system: Isoprenoid biosynthesis.
